Amino sugar and nucleotide sugar metabolism - Paraglaciecola mesophila
KEGG pathway pmes00520
Organism: Paraglaciecola mesophila (Prokaryotes > Bacteria > other Gammaproteobacteria > Paraglaciecola)
Genes are placed on KEGG's reference pathway by orthology. The organism may not use every step.
Class: Metabolism > Glycan biosynthesis and metabolism

[UDP-MurNAc biosynthesis, Fru-6P => UDP-MurNAc (module M00995, complete in this genome)]
Step 1: D-Fructose 6-phosphate => D-Glucosamine 6-phosphate. L-Glutamine + D-Fructose 6-phosphate <=> L-Glutamate + D-Glucosamine 6-phosphate (R00768, EC 2.6.1.16). Catalysed by glutamine---fructose-6-phosphate transaminase (isomerizing): FX988_02749, FX988_02873, FX988_03025.
Step 2: D-Glucosamine 6-phosphate <=> alpha-D-Glucosamine 1-phosphate. alpha-D-Glucosamine 1-phosphate <=> D-Glucosamine 6-phosphate (R02060, EC 5.4.2.10). Catalysed by phosphoglucosamine mutase: FX988_01059.
Step 3: alpha-D-Glucosamine 1-phosphate => N-Acetyl-alpha-D-glucosamine 1-phosphate. Acetyl-CoA + alpha-D-Glucosamine 1-phosphate <=> CoA + N-Acetyl-alpha-D-glucosamine 1-phosphate (R05332, EC 2.3.1.157). Catalysed by bifunctional UDP-N-acetylglucosamine pyrophosphorylase / glucosamine-1-phosphate N-acetyltransferase: FX988_03027.
Step 4: N-Acetyl-alpha-D-glucosamine 1-phosphate => UDP-N-acetyl-alpha-D-glucosamine. UTP + N-Acetyl-alpha-D-glucosamine 1-phosphate <=> Diphosphate + UDP-N-acetyl-alpha-D-glucosamine (R00416, EC 2.7.7.23). Catalysed by bifunctional UDP-N-acetylglucosamine pyrophosphorylase / glucosamine-1-phosphate N-acetyltransferase: FX988_03027.
Step 5: UDP-N-acetyl-alpha-D-glucosamine => UDP-N-acetyl-3-(1-carboxyvinyl)-D-glucosamine. Phosphoenolpyruvate + UDP-N-acetyl-alpha-D-glucosamine <=> UDP-N-acetyl-3-(1-carboxyvinyl)-D-glucosamine + Orthophosphate (R00660, EC 2.5.1.7). Catalysed by UDP-N-acetylglucosamine 1-carboxyvinyltransferase: FX988_02020.
Step 6: UDP-N-acetyl-3-(1-carboxyvinyl)-D-glucosamine => UDP-N-acetylmuramate. UDP-N-acetylmuramate + NAD+ <=> UDP-N-acetyl-3-(1-carboxyvinyl)-D-glucosamine + NADH + H+ (R03191, EC 1.3.1.98). Catalysed by UDP-N-acetylmuramate dehydrogenase: FX988_02306. Alternatively: UDP-N-acetylmuramate + NADP+ <=> UDP-N-acetyl-3-(1-carboxyvinyl)-D-glucosamine + NADPH + H+ (R03192, EC 1.3.1.98). Catalysed by UDP-N-acetylmuramate dehydrogenase: FX988_02306.

[UDP-MurNAc biosynthesis, anhMurNAc => UDP-MurNAc (module M00996, complete in this genome)]
Step 1: 1,6-Anhydro-N-acetyl-beta-muramate => N-Acetylmuramic acid 6-phosphate. ATP + 1,6-Anhydro-N-acetyl-beta-muramate + H2O <=> ADP + N-Acetylmuramic acid 6-phosphate (R12755, EC 2.7.1.170). Catalysed by anhydro-N-acetylmuramic acid kinase: FX988_01280.
Step 2: N-Acetylmuramic acid 6-phosphate => N-Acetylmuramate. N-Acetylmuramic acid 6-phosphate + H2O <=> N-Acetylmuramate + Orthophosphate (R11785, EC 3.1.3.105). Catalysed by N-acetyl-D-muramate 6-phosphate phosphatase: FX988_00826.
Step 3: N-Acetylmuramate => N-Acetylmuramic acid alpha-1-phosphate. N-Acetylmuramate + ATP <=> N-Acetylmuramic acid alpha-1-phosphate + ADP (R11024, EC 2.7.1.221). Catalysed by N-acetylmuramate 1-kinase: FX988_03513.
Step 4: N-Acetylmuramic acid alpha-1-phosphate => UDP-N-acetylmuramate. N-Acetylmuramic acid alpha-1-phosphate + UTP <=> UDP-N-acetylmuramate + Diphosphate (R11025, EC 2.7.7.99). Catalysed by N-acetyl-alpha-D-muramate 1-phosphate uridylyltransferase: FX988_03514.

[UDP-Glc biosynthesis, Glc => UDP-Glc (module M00549, complete in this genome)]
Step 1: alpha-D-Glucose => alpha-D-Glucose 6-phosphate. ATP + alpha-D-Glucose <=> ADP + alpha-D-Glucose 6-phosphate (R01786, EC 2.7.1.2). Catalysed by glucokinase: FX988_01754.
Step 2: alpha-D-Glucose 6-phosphate <=> D-Glucose 1-phosphate. D-Glucose 1-phosphate <=> alpha-D-Glucose 6-phosphate (R00959, EC 5.4.2.2). Catalysed by phosphoglucomutase: FX988_00372.
Step 3: D-Glucose 1-phosphate <=> UDP-glucose. UTP + D-Glucose 1-phosphate <=> Diphosphate + UDP-glucose (R00289, EC 2.7.7.9). Catalysed by UTP--glucose-1-phosphate uridylyltransferase: FX988_03709.

[GDP-Man biosynthesis, Fru-6P => GDP-Man (module M01000, complete in this genome)]
Step 1: D-Fructose 6-phosphate <=> D-Mannose 6-phosphate. D-Mannose 6-phosphate <=> D-Fructose 6-phosphate (R00772, EC 5.3.1.8). Catalysed by mannose-6-phosphate isomerase: FX988_03271.
Step 2: D-Mannose 6-phosphate <=> D-Mannose 1-phosphate (R01818, EC 5.4.2.8). Catalysed by phosphomannomutase: FX988_00078.
Step 3: D-Mannose 1-phosphate <=> GDP-mannose. GTP + D-Mannose 1-phosphate <=> Diphosphate + GDP-mannose (R00885, EC 2.7.7.13). Catalysed by mannose-1-phosphate guanylyltransferase: FX988_00077.

[UDP-Gal biosynthesis, Gal => UDP-Gal (module M00554, complete in this genome)]
Step 1: alpha-D-Galactose => alpha-D-Galactose 1-phosphate. ATP + alpha-D-Galactose <=> ADP + alpha-D-Galactose 1-phosphate (R01092, EC 2.7.1.6). Catalysed by galactokinase: FX988_01937.
Step 2: alpha-D-Galactose 1-phosphate <=> UDP-alpha-D-galactose. UDP-glucose + alpha-D-Galactose 1-phosphate <=> D-Glucose 1-phosphate + UDP-alpha-D-galactose (R00955, EC 2.7.7.12). Catalysed by UDPglucose--hexose-1-phosphate uridylyltransferase: FX988_01936.

[UDP-GlcA/GalA biosynthesis, UDP-Glc => UDP-GlcA => UDP-GalA (module M00999, complete in this genome)]
Step 1: UDP-glucose => UDP-glucuronate. UDP-glucose + H2O + 2 NAD+ <=> UDP-glucuronate + 2 NADH + 2 H+ (R00286, EC 1.1.1.22). Catalysed by UDPglucose 6-dehydrogenase: FX988_03708.
Step 2: UDP-glucuronate <=> UDP-D-galacturonate (R01385, EC 5.1.3.6). Catalysed by UDP-glucuronate 4-epimerase: FX988_01495.

[UDP-Galf biosynthesis, UDP-Glc => UDP-Galf (module M01004, complete in this genome)]
Step 1: UDP-glucose <=> UDP-alpha-D-galactose (R00291, EC 5.1.3.2). Catalysed by UDP-glucose 4-epimerase: FX988_03688.
Step 2: UDP-alpha-D-galactose <=> UDP-alpha-D-galactofuranose (R00505, EC 5.4.99.9). Catalysed by UDP-galactopyranose mutase: FX988_03844.

[Further reactions]
  N-Acetyl-D-glucosamine 6-phosphate => D-Glucosamine 6-phosphate. N-Acetyl-D-glucosamine 6-phosphate + H2O <=> D-Glucosamine 6-phosphate + Acetate (R02059, EC 3.5.1.25). Catalysed by N-acetylglucosamine-6-phosphate deacetylase: FX988_02872.
  N-Acetyl-D-glucosamine => N-Acetyl-D-glucosamine 6-phosphate. Protein N(pi)-phospho-L-histidine + N-Acetyl-D-glucosamine <=> Protein histidine + N-Acetyl-D-glucosamine 6-phosphate (R05199, EC 2.7.1.193). Catalysed by sugar PTS system EIIA component: FX988_00876.
  N-Acetyl-D-glucosamine => N-Acetyl-alpha-D-glucosamine 1-phosphate. N-Acetyl-D-glucosamine + ATP <=> N-Acetyl-alpha-D-glucosamine 1-phosphate + ADP (R08968, EC 2.7.1.162, 2.7.1.-). Catalysed by N-acetylmuramate 1-kinase: FX988_03513.
  D-Glucosamine => D-Glucosamine 6-phosphate. ATP + D-Glucosamine <=> ADP + D-Glucosamine 6-phosphate (R01961, EC 2.7.1.8). Catalysed by glucosamine kinase: FX988_02742, FX988_02877.
  Chitobiose => N-Acetyl-D-glucosamine. Chitobiose + H2O <=> 2 N-Acetyl-D-glucosamine (R00022, EC 3.2.1.52). Catalysed by beta-N-acetylhexosaminidase: FX988_00904, FX988_02884.
  N-Acetylmuramic acid 6-phosphate <=> N-Acetyl-D-glucosamine 6-phosphate. (R)-Lactate + N-Acetyl-D-glucosamine 6-phosphate <=> N-Acetylmuramic acid 6-phosphate + H2O (R08555, EC 4.2.1.126). Catalysed by N-acetylmuramic acid 6-phosphate etherase: FX988_02878.
  N-Acetylmuramate => N-Acetylmuramic acid 6-phosphate. N-Acetylmuramate + Protein N(pi)-phospho-L-histidine <=> N-Acetylmuramic acid 6-phosphate + Protein histidine (R08559, EC 2.7.1.192). Catalysed by sugar PTS system EIIA component: FX988_00876.
  alpha-D-Glucose 6-phosphate <=> beta-D-Fructose 6-phosphate (R02740, EC 5.3.1.9). Catalysed by glucose-6-phosphate isomerase: FX988_03294.
  alpha-D-Glucose 6-phosphate <=> D-Fructose 6-phosphate (R13199, EC 5.3.1.9). Catalysed by glucose-6-phosphate isomerase: FX988_03294.
  D-Glucose 1-phosphate <=> ADP-glucose. ATP + D-Glucose 1-phosphate <=> Diphosphate + ADP-glucose (R00948, EC 2.7.7.27). Catalysed by glucose-1-phosphate adenylyltransferase: FX988_03984.
  D-Glucose 1-phosphate => dTDP-glucose. dTTP + D-Glucose 1-phosphate <=> Diphosphate + dTDP-glucose (R02328, EC 2.7.7.24). Catalysed by glucose-1-phosphate thymidylyltransferase: FX988_00443.
  UDP-L-arabinose <=> UDP-L-arabinofuranose (R09009, EC 5.4.99.9). Catalysed by UDP-galactopyranose mutase: FX988_03844.
  GDP-mannose => GDP-D-mannuronate. GDP-mannose + H2O + 2 NAD+ <=> GDP-D-mannuronate + 2 NADH + 2 H+ (R00880, EC 1.1.1.132). Catalysed by GDP-mannose 6-dehydrogenase: FX988_01104.
  D-Fructose => D-Fructose 6-phosphate. ATP + D-Fructose <=> ADP + D-Fructose 6-phosphate (R00760, EC 2.7.1.4). Catalysed by fructokinase: FX988_02928.
  D-Glucose => alpha-D-Glucose 6-phosphate. Protein N(pi)-phospho-L-histidine + D-Glucose <=> Protein histidine + alpha-D-Glucose 6-phosphate (R02738, EC 2.7.1.199). Catalysed by sugar PTS system EIIA component: FX988_00876.

[Compounds on the reference map, across all species]
UDP-glucose; D-Glucose; UDP-N-acetyl-alpha-D-glucosamine; UDP-alpha-D-galactose; D-Fructose 6-phosphate; D-Fructose; GDP-mannose; D-Glucose 1-phosphate; N-Acetyl-D-glucosamine; D-Mannose; UDP-glucuronate; D-Xylose; UDP-D-xylose; D-Glucuronate; UDP-N-acetyl-D-galactosamine; D-Arabinose; L-Arabinose; alpha-D-Glucose; D-Mannose 6-phosphate; GDP-L-fucose; D-Glucosamine; D-Galacturonate; D-Glucosamine 6-phosphate; N-Acetyl-D-glucosamine 6-phosphate; GDP-glucose; alpha-D-Galactose 1-phosphate; Chitin; ADP-glucose; CDP-glucose; UDP-D-galacturonate; D-Mannose 1-phosphate; N-Acetyl-D-mannosamine; alpha-D-Glucose 6-phosphate; Pectin; Chitosan; dTDP-glucose; UDP-L-arabinose; GDP-D-mannuronate; alpha-D-Galactose; L-Fucose; UDP-N-acetylmuramate; N-Acetyl-D-galactosamine; UDP-N-acetyl-D-mannosamine; UDP-apiose; Chitobiose; D-Galactosamine; GDP-L-galactose; 1,4-beta-D-Xylan; Arabinan; N-Acetylmuramate; L-Fucose 1-phosphate; UDP-alpha-D-galactofuranose; alpha-D-Xylose 1-phosphate; beta-L-Arabinose 1-phosphate; 1-Phospho-alpha-D-galacturonate; N-Acetyl-D-mannosamine 6-phosphate; N-Acetyl-alpha-D-glucosamine 1-phosphate; UDP-N-acetyl-3-(1-carboxyvinyl)-D-glucosamine; D-Glucuronate 1-phosphate; D-Glucosaminide; alpha-D-Glucosamine 1-phosphate; N-Acetyl-D-galactosamine 6-phosphate; D-Galactosamine 6-phosphate; UDP-6-sulfoquinovose; GDP-L-gulose; alpha-D-Arabinopyranose 1-phosphate; N-Acetylmuramic acid 6-phosphate; GDP-D-arabinopyranose; N-Acetyl-alpha-D-galactosamine 1-phosphate; UDP-L-arabinofuranose; 1,6-Anhydro-N-acetyl-beta-muramate; N-Acetylmuramic acid alpha-1-phosphate; alpha-D-Galactosamine 1-phosphate

[Modules complete in this genome]
  UDP-Glc biosynthesis, Glc => UDP-Glc (M00549)
  UDP-Gal biosynthesis, Gal => UDP-Gal (M00554)
  UDP-GlcNAc biosynthesis, prokaryotes, Fru-6P => UDP-GlcNAc (M00909)
  UDP-MurNAc biosynthesis, Fru-6P => UDP-MurNAc (M00995)
  UDP-GlcA/GalA biosynthesis, UDP-Glc => UDP-GlcA => UDP-GalA (M00999)
  UDP-MurNAc biosynthesis, anhMurNAc => UDP-MurNAc (M00996)
  UDP-Galf biosynthesis, UDP-Glc => UDP-Galf (M01004)
  GDP-Man biosynthesis, Fru-6P => GDP-Man (M01000)

[Related pathways]
  Glycolysis / Gluconeogenesis; Pentose and glucuronate interconversions; Fructose and mannose metabolism; Galactose metabolism; Ascorbate and aldarate metabolism; Starch and sucrose metabolism; Streptomycin biosynthesis; Polyketide sugar unit biosynthesis; Acarbose and validamycin biosynthesis; Lipopolysaccharide biosynthesis; Biosynthesis of various nucleotide sugars; Peptidoglycan biosynthesis
